Organism: Brevibacterium siliguriense. Proteins placed by automatic annotation (unreviewed entries).

Sub-pathway: xanthine from guanine
Step 1 of 1: guanine deaminase (EC 3.5.4.3). Genes: SAMN04489752_3320 (A0A1H1XHI8)
  guanine + H2O + H(+) = xanthine + NH4(+) [RHEA:14665]

Pathway: guanine degradation (purine metabolism) in Brevibacterium siliguriense.
